Organism: Leeuwenhoekiella blandensis MED217. Proteins placed by automatic annotation (unreviewed entries).

Sub-pathway: chorismate from D-erythrose 4-phosphate and phosphoenolpyruvate
Step 3 of 7: 3-dehydroquinate dehydratase (EC 4.2.1.10). Genes: aroQ (MED217_07181, A3XMQ5)
  3-dehydroquinate = 3-dehydroshikimate + H2O [RHEA:21096]
Step 5 of 7: shikimate kinase (EC 2.7.1.71). Genes: aroK (MED217_04997, A3XJB0)
  shikimate + ATP = 3-phosphoshikimate + ADP + H(+) [RHEA:13121]
Step 6 of 7: 3-phosphoshikimate 1-carboxyvinyltransferase (EC 2.5.1.19). Genes: aroA (MED217_15880, A3XI55)
  3-phosphoshikimate + phosphoenolpyruvate = 5-O-(1-carboxyvinyl)-3-phosphoshikimate + phosphate [RHEA:21256]
Step 7 of 7: chorismate synthase (EC 4.2.3.5). Genes: aroC (MED217_06137, A3XIP0)
  5-O-(1-carboxyvinyl)-3-phosphoshikimate = chorismate + phosphate [RHEA:21020]

Pathway: chorismate biosynthesis (metabolic intermediate biosynthesis) in Leeuwenhoekiella blandensis MED217.
